Organism: Mus musculus (translated from human by orthology)
Evidence: text mining, prediction, high-throughput screens or automatic expansion of pathway diagrams; not curated as such by hand

Text-mined or predicted regulation:
- Transcription factors without a cited paper, each regulates transcription of [this gene product]: Bcl3, Fos, Jund, Max, Nfya, Nfyb, Sp1, Usf1, Yy1 [ENCODE-proximal]; Cebpa, Ets1, Mitf, Spi1, Tfap2c [PAZAR, DoRothEA confidence D]; Cebpz, E2f7, Hbp1, Hmgn3, Irf3, Smad5, Sp2, Tgif2 [ReMap, DoRothEA confidence D]

Target: Eif4a1
Identifier: P60843
Protein name: Eukaryotic initiation factor 4A-I